MapMan bin: Phytohormone action > salicylic acid
Species: Citrus clementina
Database: MapMan bin assignment (PLAZA 5.0)
Identifier: 11.8
Parent bin: Phytohormone action
Child terms with annotated genes: Phytohormone action > salicylic acid > biosynthesis (1); Phytohormone action > salicylic acid > perception and signal transduction (4); Phytohormone action > salicylic acid > conjugation and degradation (5); Phytohormone action > salicylic acid > transport (2)

Phytohormone action > salicylic acid > biosynthesis (1):
- LOC18045928 (isochorismate synthase 2, chloroplastic)

Phytohormone action > salicylic acid > perception and signal transduction (4):
Ciclev10033533m.g, LOC18045525, LOC18045545, LOC18054493

Phytohormone action > salicylic acid > conjugation and degradation (5):
LOC18032287, LOC18033347, LOC18036879, LOC18048054, LOC18048055

Phytohormone action > salicylic acid > transport (2):
- LOC18033759 (protein DETOXIFICATION 46, chloroplastic)
- LOC18034886 (protein DETOXIFICATION 46, chloroplastic)
